Organism: Calidris pygmaea. Proteins placed by automatic annotation (unreviewed entries).

Sub-pathway: (R)-lactate from methylglyoxal
Step 1 of 2: lactoylglutathione lyase (EC 4.4.1.5). Genes: ENSCPGG00000003677.1 (A0A8C3J8Y9)
  (R)-S-lactoylglutathione = methylglyoxal + glutathione [RHEA:19069]

Pathway: methylglyoxal degradation (secondary metabolite metabolism) in Calidris pygmaea.
